Organism: Candidatus Pseudothioglobus singularis PS1. Proteins placed by automatic annotation (unreviewed entries).

Member: 6-carboxytetrahydropterin synthase (EC 4.1.2.50). Genes: W908_06575 (A0A0M3T265)
  7,8-dihydroneopterin 3'-triphosphate + H2O = 6-carboxy-5,6,7,8-tetrahydropterin + triphosphate + acetaldehyde + 2 H(+) [RHEA:27966]

Pathway: 7-cyano-7-deazaguanine biosynthesis (purine metabolism) in Candidatus Pseudothioglobus singularis PS1.
